A KEGG organism pathway
Organism: Teredinibacter turnerae (Prokaryotes > Bacteria > other Gammaproteobacteria > Teredinibacter)
Derived from the reference map by orthology, which does not show that the pathway is active here.

Genes
* TERTU_0676: glycoside hydrolase family 2 domain protein [K01190; EC 3.2.1.23]
* TERTU_0811: glycoside hydrolase family 20 domain protein [K12373; EC 3.2.1.52]
* TERTU_1500: alpha-L-fucosidase [K15923; EC 3.2.1.51]

Name of this pathway: Other glycan degradation - Teredinibacter turnerae
KEGG pathway ttu00511
Class: Metabolism > Glycan biosynthesis and metabolism
